One subsystem of EMBL GEMs Hoyosella subflava DQS3 9A1, a genome-scale metabolic model of Hoyosella subflava DQS3 9A1: 6 reactions and 7 genes.
The model file names no subsystems; reactions are grouped by the subsystem or pathway that their identifiers have in BiGG, VMH, KEGG or MetaCyc, so a group may be only a fragment of its pathway.

1. Fatty acid  CoA ligase  hexadecanoate, EC 6.2.1.3
   ATP + Coenzyme A + Hexadecanoate (n-C16:0) → AMP + Palmitoyl-CoA (n-C16:0CoA) + Diphosphate  (cytosol)
   Genes: WP_013805429.1 or WP_013805839.1 or WP_013807658.1 or WP_013807965.1 or WP_013808278.1 or WP_013808718.1 or WP_041452331.1

2. Fatty acid  CoA ligase  hexadecenoate
   ATP + Coenzyme A + Hexadecenoate (n-C16:1) → AMP + Hexadecenoyl-CoA (n-C16:1CoA) + Diphosphate  (cytosol)
   Genes: WP_013805429.1 or WP_013807965.1 or WP_013808278.1 or WP_041452331.1

3. Fatty acid  CoA ligase  octadecanoate, EC 6.2.1.3
   ATP + Coenzyme A + Octadecanoate (n-C18:0) → AMP + Diphosphate + Stearoyl-CoA (n-C18:0CoA)  (cytosol)
   Genes: WP_013808278.1

4. Fatty acid  CoA ligase  octadecenoate
   ATP + Coenzyme A + Octadecenoate (n-C18:1) → AMP + Octadecenoyl-CoA (n-C18:1CoA) + Diphosphate  (cytosol)
   Genes: WP_013805429.1 or WP_013807965.1 or WP_013808278.1 or WP_041452331.1

5. Fatty-acid--CoA ligase
   ATP + Coenzyme A + Arachidic acid → AMP + Diphosphate + Arachidyl coenzyme A  (cytosol)
   Genes: WP_013808278.1

6. Fatty-acid--CoA ligase (octanoate), EC 6.2.1.3
   ATP + Coenzyme A + Octanoate (n-C8:0) → AMP + Octanoyl-CoA (n-C8:0CoA) + Diphosphate  (cytosol)
   Genes: WP_013808278.1

Subsystem: Fatty acid activation